A KEGG organism pathway
Organism: Dyadobacter fanqingshengii (Prokaryotes > Bacteria > Bacteroidota > Dyadobacter)
Projected from a reference pathway through KEGG orthologs, so not all of it need apply to this organism.

[Reaction sequence 1]
1) L-Aspartate => 4-Phospho-L-aspartate. ATP + L-Aspartate <=> ADP + 4-Phospho-L-aspartate (R00480, EC 2.7.2.4). Catalysed by aspartate kinase: NFI81_19575; bifunctional aspartokinase / homoserine dehydrogenase 1: thrA (NFI81_22855).
2) 4-Phospho-L-aspartate => L-Aspartate 4-semialdehyde. L-Aspartate 4-semialdehyde + Orthophosphate + NADP+ <=> 4-Phospho-L-aspartate + NADPH + H+ (R02291, EC 1.2.1.11). Catalysed by aspartate-semialdehyde dehydrogenase: NFI81_19990.
3) L-Aspartate 4-semialdehyde <=> L-Homoserine. L-Homoserine + NAD+ <=> L-Aspartate 4-semialdehyde + NADH + H+ (R01773, EC 1.1.1.3). Catalysed by bifunctional aspartokinase / homoserine dehydrogenase 1: thrA. Alternatively: L-Homoserine + NADP+ <=> L-Aspartate 4-semialdehyde + NADPH + H+ (R01775, EC 1.1.1.3). Catalysed by bifunctional aspartokinase / homoserine dehydrogenase 1: thrA.
4) L-Homoserine => O-Phospho-L-homoserine. ATP + L-Homoserine <=> ADP + O-Phospho-L-homoserine (R01771, EC 2.7.1.39). Catalysed by homoserine kinase: NFI81_22860.
5) O-Phospho-L-homoserine => L-Threonine. O-Phospho-L-homoserine + H2O <=> L-Threonine + Orthophosphate (R01466, EC 4.2.3.1). Catalysed by threonine synthase: thrC (NFI81_19655).

[Reaction sequence 2]
1) Glycine + Lipoylprotein <=> [Protein]-S8-aminomethyldihydrolipoyllysine + CO2 (R03425, EC 1.4.4.2). Catalysed by glycine cleavage system P protein (glycine dehydrogenase): gcvP (NFI81_18085).
2) [Protein]-S8-aminomethyldihydrolipoyllysine + Tetrahydrofolate <=> Dihydrolipoylprotein + 5,10-Methylenetetrahydrofolate + Ammonia (R04125, EC 2.1.2.10). Catalysed by glycine cleavage system T protein (aminomethyltransferase): gcvT (NFI81_15595).
3) Dihydrolipoylprotein => Lipoylprotein. Dihydrolipoylprotein + NAD+ <=> Lipoylprotein + NADH + H+ (R03815, EC 1.8.1.4). Catalysed by dihydrolipoyl dehydrogenase: lpdA (NFI81_18495).
4) From the substrate of step 2: Glycine + Tetrahydrofolate => Ammonia + 5,10-Methylenetetrahydrofolate. Glycine + Tetrahydrofolate + NAD+ <=> 5,10-Methylenetetrahydrofolate + Ammonia + CO2 + NADH + H+ (R01221, EC 1.4.1.27). Catalysed by glycine cleavage system P protein (glycine dehydrogenase): gcvP; dihydrolipoyl dehydrogenase: lpdA; glycine cleavage system T protein (aminomethyltransferase): gcvT; glycine cleavage system H protein: gcvH (NFI81_15980).

[Reaction sequence 3 (genes listed for only part of it)]
1) 3-Phospho-D-glycerate <=> 3-Phosphonooxypyruvate. 3-Phospho-D-glycerate + NAD+ <=> 3-Phosphonooxypyruvate + NADH + H+ (R01513, EC 1.1.1.95). Catalysed by D-3-phosphoglycerate dehydrogenase / 2-oxoglutarate reductase: NFI81_07190, serA (NFI81_14915).
2) 3-Phosphonooxypyruvate <=> O-Phospho-L-serine. O-Phospho-L-serine + 2-Oxoglutarate <=> 3-Phosphonooxypyruvate + L-Glutamate (R04173, EC 2.6.1.52). Catalysed by phosphoserine aminotransferase: NFI81_14910.
3) O-Phospho-L-serine => L-Serine. Reaction R00582. No gene is listed for this step.

[Further reactions]
  Glycine <=> L-Serine. 5,10-Methylenetetrahydrofolate + Glycine + H2O <=> Tetrahydrofolate + L-Serine (R00945, EC 2.1.2.1). Catalysed by glycine hydroxymethyltransferase: NFI81_19590.
  L-Serine => Pyruvate. L-Serine <=> Pyruvate + Ammonia (R00220, EC 4.3.1.17, 4.3.1.19). Catalysed by L-serine dehydratase: NFI81_26010; threonine dehydratase: ilvA (NFI81_20210).
  L-Threonine <=> Glycine. L-Threonine <=> Glycine + Acetaldehyde (R00751, EC 4.1.2.48). Catalysed by threonine aldolase: NFI81_14660.
  Glycine <=> L-2-Amino-3-oxobutanoic acid. Acetyl-CoA + Glycine <=> CoA + L-2-Amino-3-oxobutanoic acid (R00371, EC 2.3.1.29). Catalysed by glycine C-acetyltransferase: kbl (NFI81_16275), NFI81_22380.
  Glycine <=> L-Allothreonine. L-Allothreonine <=> Glycine + Acetaldehyde (R06171, EC 4.1.2.48). Catalysed by threonine aldolase: NFI81_14660.
  L-Threonine => 2-Oxobutanoate. L-Threonine <=> 2-Oxobutanoate + Ammonia (R00996, EC 4.3.1.19). Catalysed by threonine dehydratase: ilvA.
  L-Serine => Phosphatidylserine. CDP-diacylglycerol + L-Serine <=> CMP + Phosphatidylserine (R01800, EC 2.7.8.8). Catalysed by CDP-diacylglycerol---serine O-phosphatidyltransferase: pssA (NFI81_13080).
  L-Serine => L-Tryptophan. L-Serine + Indoleglycerol phosphate <=> L-Tryptophan + D-Glyceraldehyde 3-phosphate + H2O (R02722, EC 4.2.1.20). Catalysed by tryptophan synthase alpha chain: trpA (NFI81_19695); tryptophan synthase beta chain: trpB (NFI81_19710).
  D-Glycerate <=> Hydroxypyruvate. D-Glycerate + NAD+ <=> Hydroxypyruvate + NADH + H+ (R01388, EC 1.1.1.29). Catalysed by glycerate dehydrogenase: NFI81_17130.
  D-Glycerate => 2-Phospho-D-glycerate. D-Glycerate + ATP <=> 2-Phospho-D-glycerate + ADP (R08572, EC 2.7.1.165). Catalysed by glycerate 2-kinase: NFI81_13250.
  2-Phospho-D-glycerate <=> 3-Phospho-D-glycerate (R01518, EC 5.4.2.12). Catalysed by 2,3-bisphosphoglycerate-independent phosphoglycerate mutase: gpmI (NFI81_16440).

[Compounds on the reference map, across all species]
CO2; Ammonia; Pyruvate; Glycine; Glyoxylate; L-Aspartate; L-Serine; L-Tryptophan; L-Cysteine; Tetrahydrofolate; 2-Oxobutanoate; Choline; 5,10-Methylenetetrahydrofolate; Hydroxypyruvate; L-Threonine; 3-Phospho-D-glycerate; Sarcosine; D-Glycerate; L-Homoserine; Creatine; 5-Aminolevulinate; L-Aspartate 4-semialdehyde; Methylglyoxal; Betaine aldehyde; Guanidinoacetate; 2-Phospho-D-glycerate; Betaine; D-Serine; 1,3-Diaminopropane; O-Phospho-L-serine; N,N-Dimethylglycine; O-Phospho-L-homoserine; [Protein]-S8-aminomethyldihydrolipoyllysine; Aminoacetone; Lipoylprotein; L-Cystathionine; Phosphatidylserine; Dihydrolipoylprotein; 4-Phospho-L-aspartate; (R)-1-Aminopropan-2-ol; 3-Phosphonooxypyruvate; L-2,4-Diaminobutanoate; L-2-Amino-3-oxobutanoic acid; L-Allothreonine; Ectoine; N(gamma)-Acetyldiaminobutyrate; 5-Hydroxyectoine; N(alpha)-Acetyl-L-2,4-diaminobutyrate

Name of this pathway: Glycine, serine and threonine metabolism - Dyadobacter fanqingshengii
KEGG pathway dfq00260
Class: Metabolism > Amino acid metabolism

Serine is derived from 3-phospho-D-glycerate, an intermediate of glycolysis, and glycine is derived from serine. Threonine is an essential amino acid, which animals cannot synthesize. In bacteria and plants, threonine is derived from aspartate.

[Modules complete in this genome]
  Threonine biosynthesis, aspartate => homoserine => threonine (M00018)
  Glycine cleavage system (M00621)

[Related pathways]
  Glycolysis / Gluconeogenesis; Citrate cycle (TCA cycle); Purine metabolism; Alanine, aspartate and glutamate metabolism; Cysteine and methionine metabolism; Valine, leucine and isoleucine biosynthesis; Lysine biosynthesis; Arginine and proline metabolism; Cyanoamino acid metabolism; D-Amino acid metabolism; Glycerophospholipid metabolism; Sphingolipid metabolism; Pyruvate metabolism; Glyoxylate and dicarboxylate metabolism; Propanoate metabolism; Methane metabolism; Porphyrin metabolism; Sulfur metabolism
